Oxidative phosphorylation - Priestia aryabhattai
KEGG pathway parh00190
Organism: Priestia aryabhattai (Prokaryotes > Bacteria > Bacilli > Priestia)
Genes are placed on KEGG's reference pathway by orthology. The organism may not use every step.
Only part of this genome's gene assignments is listed here.
Class: Metabolism > Energy metabolism

## Reactions
Succinate + Quinone => Fumarate + Hydroquinone. Quinone + Succinate <=> Hydroquinone + Fumarate (R02164, EC 1.3.5.1). Catalysed by succinate dehydrogenase flavoprotein subunit: I5S86_20405; succinate dehydrogenase iron-sulfur subunit: I5S86_20400; succinate dehydrogenase cytochrome b subunit: sdhC (I5S86_20415); succinate dehydrogenase membrane anchor subunit: sdhD (I5S86_20410).
Ubiquinone + NADH + H+ => Ubiquinol + NAD+. Ubiquinone + NADH + H+ + 4 H+ <=> Ubiquinol + NAD+ + 4 H+ (R11945, EC 7.1.1.2). Catalysed by NADH-quinone oxidoreductase subunit E: nuoE (I5S86_10240); NADH-quinone oxidoreductase subunit F: nuoF (I5S86_10235); NADH-quinone oxidoreductase subunit G: nuoG (I5S86_10230); NADH-quinone oxidoreductase subunit H: nuoH (I5S86_10225); NADH-quinone oxidoreductase subunit I: nuoI (I5S86_10220); NADH-quinone oxidoreductase subunit J: nuoJ (I5S86_10215); NADH-quinone oxidoreductase subunit K: nuoK (I5S86_10210); NADH-quinone oxidoreductase subunit L: nuoL (I5S86_10205); NADH-quinone oxidoreductase subunit M: nuoM (I5S86_10200); NADH-quinone oxidoreductase subunit N: nuoN (I5S86_10195); NADH-quinone oxidoreductase subunit C/D: nuoC (I5S86_10245).

## Other genes on the map
ccoN (I5S86_20665): cytochrome c oxidase cbb3-type subunit I [K00404; EC 7.1.1.9]
ccoN (I5S86_20685): cytochrome c oxidase cbb3-type subunit I [K00404; EC 7.1.1.9]
ccoO (I5S86_20670): cytochrome c oxidase cbb3-type subunit II [K00405]
ccoO (I5S86_20690): cytochrome c oxidase cbb3-type subunit II [K00405]
ccoP (I5S86_20680): cytochrome c oxidase cbb3-type subunit III [K00406]
ccoP (I5S86_20700): cytochrome c oxidase cbb3-type subunit III [K00406]
petA (I5S86_05665): ubiquinol-cytochrome c reductase iron-sulfur subunit [K00411; EC 7.1.1.8]
cydB (I5S86_04860): cytochrome bd ubiquinol oxidase subunit II [K00426; EC 7.1.1.7]
ppk1 (I5S86_27970): polyphosphate kinase [K00937; EC 2.7.4.1]
ppa (I5S86_03845): inorganic pyrophosphatase [K01507; EC 3.6.1.1]
atpB (I5S86_00710): F-type H+-transporting ATPase subunit a [K02108]
atpE (I5S86_00705): F-type H+-transporting ATPase subunit c [K02110]
atpA (I5S86_00690): F-type H+/Na+-transporting ATPase subunit alpha [K02111; EC 7.1.2.2, 7.2.2.1]
atpD (I5S86_00680): F-type H+/Na+-transporting ATPase subunit beta [K02112; EC 7.1.2.2, 7.2.2.1]
I5S86_00675: F0F1 ATP synthase subunit epsilon [K02114]
atpG (I5S86_00685): F-type H+-transporting ATPase subunit gamma [K02115]
ctaD (I5S86_01315): cytochrome c oxidase subunit I [K02274; EC 7.1.1.9]
coxB (I5S86_01310): cytochrome c oxidase subunit II [K02275; EC 7.1.1.9]
cyoA (I5S86_24550): cytochrome o ubiquinol oxidase subunit II [K02297; EC 7.1.1.3]
cyoB (I5S86_24545): cytochrome o ubiquinol oxidase subunit I [K02298; EC 7.1.1.3]
cyoC (I5S86_24540): cytochrome o ubiquinol oxidase subunit III [K02299]
cyoD (I5S86_24535): cytochrome o ubiquinol oxidase subunit IV [K02300]
I5S86_18840: cache domain-containing protein [K08738]
ppk2 (I5S86_17150): polyphosphate kinase [K22468; EC 2.7.4.34]
ppk2 (I5S86_25025): polyphosphate kinase [K22468; EC 2.7.4.34]
ppk2 (I5S86_27455): polyphosphate kinase [K22468; EC 2.7.4.34]

## Modules complete in this genome
Cytochrome c oxidase, cbb3-type (M00156)
NADH:quinone oxidoreductase, prokaryotes (M00144)
Succinate dehydrogenase, prokaryotes (M00149)
Cytochrome bc1 complex respiratory unit (M00151)
Cytochrome c oxidase, prokaryotes (M00155)
Cytochrome o ubiquinol oxidase (M00417)
F-type ATPase, prokaryotes and chloroplasts (M00157)
